One subsystem of EMBL GEMs Desulfonatronum thiosulfatophilum ASO4 2, a genome-scale metabolic model of Desulfonatronum thiosulfatophilum ASO4 2: 8 reactions and 8 genes.
The model file names no subsystems; reactions are grouped by the subsystem or pathway that their identifiers have in BiGG, VMH, KEGG or MetaCyc, so a group may be only a fragment of its pathway.

1. Fumarase, EC 4.2.1.2
   Fumarate + H2O ⇌ L-Malate  (cytosol)
   Genes: WP_092120533.1 and WP_092120536.1

2. Malate dehydrogenase, EC 1.1.1.37
   L-Malate + NAD+ ⇌ H+ + NADH + Oxaloacetate  (cytosol)
   Genes: WP_092119765.1

3. Citrate synthase, EC 2.3.3.3
   Acetyl-CoA + H2O + Oxaloacetate → Citrate + CoA + H+  (cytosol)
   Genes: WP_092120234.1

4. Aconitase, EC 4.2.1.3
   Citrate ⇌ Isocitrate  (cytosol)
   Genes: WP_092117040.1

5. Aconitase (half-reaction B, Isocitrate hydro-lyase), EC 4.2.1.3
   Cis-Aconitate + H2O ⇌ Isocitrate  (cytosol)
   Genes: WP_092117040.1

6. Isocitrate dehydrogenase (NADP), EC 1.1.1.42
   Isocitrate + NADP+ ⇌ 2-Oxoglutarate + CO2 + NADPH  (cytosol)
   Genes: WP_092116819.1

7. Ferredoxin oxidoreductase
   2-Oxoglutarate + CoA + Ferredoxin (oxidized form 4:2) → CO2 + H+ + Succinyl-CoA + Ferredoxin (reduced form 4:2)  (cytosol)
   Genes: WP_092118102.1 and WP_092118104.1

8. Aconitase (half-reaction A, Citrate hydro-lyase), EC 4.2.1.3
   Citrate ⇌ Cis-Aconitate + H2O  (cytosol)
   Genes: WP_092117040.1

Subsystem: Citric Acid Cycle